# Protein modification > phosphorylation > ULK kinase

Organism: Ostreococcus lucimarinus
Source: MapMan bin assignment (Mercator4 X4, Ensembl Plants 39)

Genes assigned to this bin (4):
OSTLU_27420, OSTLU_27494, OSTLU_40725, OSTLU_41102

Identifier: 18.8.19
Parent bin: Protein modification > phosphorylation
